Organism: Methanothrix soehngenii GP6, genome GCF_000204415.1 (Euryarchaeota); 2 of 8 orthologous groups of one pathway present.

- CysC, Adenylylsulfate kinase (COG0529; EC 2.7.1.25): MCON_RS12355 (WP_048132454.1, 180 aa)
  adenosine 5'-phosphosulfate + ATP = 3'-phosphoadenylyl sulfate + ADP + H(+)
- CysH, Phosphoadenylyl sulfate (PAPS) reductase (COG0175; EC 1.8.4.8): MCON_RS10465 (WP_013719941.1, 633 aa)
  [thioredoxin]-disulfide + sulfite + adenosine 3',5'-bisphosphate + 2 H(+) = [thioredoxin]-dithiol + 3'-phosphoadenylyl sulfate
Not found in this genome: CysN (COG2895), MET3 (COG2046), CysJ (COG0369), CysI (COG0155), CysE (COG1045), CysK (COG0031)

Pathway or system: Cysteine biosynthesis.
